Organism: Paenibacillus tyrphae. Proteins placed by automatic annotation (unreviewed entries).

Sub-pathway: D-glyceraldehyde 3-phosphate and glycerone phosphate from D-glucose
Step 2 of 4: glucose-6-phosphate isomerase (EC 5.3.1.9). Genes: pgi (ET33_00350, A0A081PB36)
  alpha-D-glucose 6-phosphate = beta-D-fructose 6-phosphate [RHEA:11816]
Step 3 of 4: 6-phosphofructokinase (EC 2.7.1.11). Genes: pfkA (ET33_34775, A0A081P6B0)
  beta-D-fructose 6-phosphate + ATP = beta-D-fructose 1,6-bisphosphate + ADP + H(+) [RHEA:16109]
Step 4 of 4: fructose-bisphosphate aldolase (EC 4.1.2.13). Genes: fda (ET33_02965, A0A081P4R8)
  beta-D-fructose 1,6-bisphosphate = D-glyceraldehyde 3-phosphate + dihydroxyacetone phosphate [RHEA:14729]

Sub-pathway: D-glyceraldehyde 3-phosphate from glycerone phosphate
Step 1 of 1: triose-phosphate isomerase (EC 5.3.1.1). Genes: tpiA (ET33_28125, A0A081NUC3)
  D-glyceraldehyde 3-phosphate = dihydroxyacetone phosphate [RHEA:18585]

Sub-pathway: pyruvate from D-glyceraldehyde 3-phosphate
Step 2 of 5: phosphoglycerate kinase (EC 2.7.2.3). Genes: pgk (ET33_28130, A0A081NUC4)
  (2R)-3-phosphoglycerate + ATP = (2R)-3-phospho-glyceroyl phosphate + ADP [RHEA:14801]
Step 3 of 5: phosphoglycerate mutase (2,3-diphosphoglycerate-dependent) (EC 5.4.2.11); phosphoglycerate mutase (2,3-diphosphoglycerate-independent) (EC 5.4.2.12). Genes: gpmI (ET33_28120, A0A081NUC2)
  (2R)-2-phosphoglycerate = (2R)-3-phosphoglycerate [RHEA:15901]
Step 4 of 5: phosphopyruvate hydratase (EC 4.2.1.11). Genes: eno (ET33_28115, A0A081NUC1)
  (2R)-2-phosphoglycerate = phosphoenolpyruvate + H2O [RHEA:10164]
Step 5 of 5: pyruvate kinase (EC 2.7.1.40). Genes: ET33_18545 (A0A081NX92), ET33_02540 (A0A081P4J2)
  pyruvate + ATP = phosphoenolpyruvate + ADP + H(+) [RHEA:18157]

Pathway: glycolysis (carbohydrate degradation) in Paenibacillus tyrphae.
